Organism: Marinobacter vulgaris. Proteins placed by automatic annotation (unreviewed entries).

Member: apolipoprotein N-acyltransferase (EC 2.3.1.269). Genes: lnt (DIT71_14885, A0A2V3ZIR4)
  N-terminal S-1,2-diacyl-sn-glyceryl-L-cysteinyl-[lipoprotein] + a glycerophospholipid = N-acyl-S-1,2-diacyl-sn-glyceryl-L-cysteinyl-[lipoprotein] + a 2-acyl-sn-glycero-3-phospholipid + H(+) [RHEA:48228]

Pathway: lipoprotein biosynthesis (N-acyl transfer) (protein modification) in Marinobacter vulgaris.
